MapMan bin: Coenzyme metabolism > FMN/FAD biosynthesis > bifunctional GTP cyclohydrolase II (RibA) and DHBP synthase (RibB)
Species: Malus domestica
Database: MapMan bin assignment (PLAZA 5.0)
Identifier: 7.10.3
Parent bin: Coenzyme metabolism > FMN/FAD biosynthesis

Genes assigned to this bin (1):
- MD01G1036500
